MapMan bin: External stimuli response > light > UV-A/blue light > zeitlupe-mediated photoperception > regulator protein (GIGANTEA)
Species: Selaginella moellendorffii
Database: MapMan bin assignment (PLAZA 5.0)
Identifier: 26.1.2.3.2
Parent bin: External stimuli response > light > UV-A/blue light > zeitlupe-mediated photoperception

Genes assigned to this bin (1):
- SMO367G0140
